Picalm
Organism: Rattus norvegicus (translated from human by orthology)
Evidence: text mining, prediction, high-throughput screens or automatic expansion of pathway diagrams; not curated as such by hand
Identifier: A0A0G2JTT2

Text-mined or predicted regulation:
- Transcription factors without a cited paper, each regulates transcription of Picalm: A0A8I5ZMQ8, A6KC47, Egr1, Esr1, Fos, Gata3, Hnf4a, Prdm14, Tal1, Tfap2c [PAZAR, DoRothEA confidence D]; A0A8I6AE94, A6HID6, Hmbox1, Irf1, Mafg, Nfe2l1, Nfe2l2, Nfyb, Pax8, Pknox1, Sox10, Sox6, Tead2, Zfp318, Znf740 [ReMap, DoRothEA confidence D]; A6IXY6, A6K7B1, A6KID6, Bhlhe40, Cebpb, Ep300, Jun, Jund, Sp1 [ENCODE-distal]; A6JIQ4, Tbp [HOCOMOCO, ReMap, DoRothEA confidence C]; Ets1 [ARACNe-GTEx, PAZAR, DoRothEA confidence D]; Foxa1 [ENCODE-distal, HOCOMOCO, JASPAR, PAZAR, DoRothEA confidence C]; Foxk2 [JASPAR, ReMap, DoRothEA confidence C]; Gata2 [ENCODE-proximal, PAZAR, DoRothEA confidence D]; Mef2a, Tead4, Zeb2 [ARACNe-GTEx, ReMap, DoRothEA confidence C]; Mitf [HOCOMOCO, JASPAR, PAZAR, DoRothEA confidence C]; Spi1 [PAZAR, ReMap, DoRothEA confidence B]; Usf2 [ENCODE-proximal]